MapMan bin: Chromatin organisation > post-translational histone modification > histone lysine methylation > COMPASS histone trimethylation complex > component RBL
Species: Selaginella moellendorffii
Database: MapMan bin assignment (PLAZA 5.0)
Identifier: 12.3.3.1.2
Parent bin: Chromatin organisation > post-translational histone modification > histone lysine methylation > COMPASS histone trimethylation complex

Genes assigned to this bin (1):
- SMO145G0186
